A KEGG organism pathway
Organism: Yoonia rhodophyticola (Prokaryotes > Bacteria > Alphaproteobacteria > Yoonia)
Projected from a reference pathway through KEGG orthologs, so not all of it need apply to this organism.
Only part of this genome's gene assignments is listed here.

Reactions:
- Methylphosphonate => alpha-D-Ribose 1-methylphosphonate 5-triphosphate. ATP + Methylphosphonate <=> alpha-D-Ribose 1-methylphosphonate 5-triphosphate + Adenine (R10185, EC 2.7.8.37). Catalysed by alpha-D-ribose 1-methylphosphonate 5-triphosphate synthase subunit PhnL: phnL (AABB31_05900); alpha-D-ribose 1-methylphosphonate 5-triphosphate synthase subunit PhnH: phnH (AABB31_05875); alpha-D-ribose 1-methylphosphonate 5-triphosphate synthase subunit PhnG: phnG (AABB31_05870).

Name of this pathway: Phosphonate and phosphinate metabolism - Yoonia rhodophyticola
KEGG pathway yrh00440
Class: Metabolism > Metabolism of other amino acids
